Pathway: Lysine biosynthesis - Melaminivora suipulveris
KEGG pathway mela00300
Organism: Melaminivora suipulveris (Prokaryotes > Bacteria > Betaproteobacteria > Melaminivora)
Genes are placed on KEGG's reference pathway by orthology. The organism may not use every step.
Class: Metabolism > Amino acid metabolism

Lysine biosynthesis, DAP dehydrogenase pathway, aspartate => lysine (module M00526, complete in this genome):
1. L-Aspartate => 4-Phospho-L-aspartate. ATP + L-Aspartate <=> ADP + 4-Phospho-L-aspartate (R00480, EC 2.7.2.4). Catalysed by aspartate kinase: C6568_01800.
2. 4-Phospho-L-aspartate => L-Aspartate 4-semialdehyde. L-Aspartate 4-semialdehyde + Orthophosphate + NADP+ <=> 4-Phospho-L-aspartate + NADPH + H+ (R02291, EC 1.2.1.11). Catalysed by aspartate-semialdehyde dehydrogenase: asd (C6568_02960).
3. L-Aspartate 4-semialdehyde => (2S,4S)-4-Hydroxy-2,3,4,5-tetrahydrodipicolinate. L-Aspartate 4-semialdehyde + Pyruvate <=> (2S,4S)-4-Hydroxy-2,3,4,5-tetrahydrodipicolinate + H2O (R10147, EC 4.3.3.7). Catalysed by 4-hydroxy-tetrahydrodipicolinate synthase: C6568_13585.
4. (2S,4S)-4-Hydroxy-2,3,4,5-tetrahydrodipicolinate => 2,3,4,5-Tetrahydrodipicolinate. 2,3,4,5-Tetrahydrodipicolinate + NAD+ + H2O <=> (2S,4S)-4-Hydroxy-2,3,4,5-tetrahydrodipicolinate + NADH + H+ (R04198, EC 1.17.1.8). Catalysed by 4-hydroxy-tetrahydrodipicolinate reductase: C6568_10405. Alternatively: 2,3,4,5-Tetrahydrodipicolinate + NADP+ + H2O <=> (2S,4S)-4-Hydroxy-2,3,4,5-tetrahydrodipicolinate + NADPH + H+ (R04199, EC 1.17.1.8). Catalysed by 4-hydroxy-tetrahydrodipicolinate reductase: C6568_10405.
5. 2,3,4,5-Tetrahydrodipicolinate => L-2-Amino-6-oxoheptanedioate. L-2-Amino-6-oxoheptanedioate <=> 2,3,4,5-Tetrahydrodipicolinate + H2O (R04336). Non-enzymatic.
6. L-2-Amino-6-oxoheptanedioate <=> meso-2,6-Diaminoheptanedioate. meso-2,6-Diaminoheptanedioate + NADP+ + H2O <=> L-2-Amino-6-oxoheptanedioate + Ammonia + NADPH + H+ (R02755, EC 1.4.1.16). Catalysed by diaminopimelate dehydrogenase: C6568_01905.
7. meso-2,6-Diaminoheptanedioate => L-Lysine. meso-2,6-Diaminoheptanedioate <=> L-Lysine + CO2 (R00451, EC 4.1.1.20). Catalysed by diaminopimelate decarboxylase: lysA (C6568_04470).

Further reactions:
* 2-Oxoadipate <=> L-2-Aminoadipate. L-2-Aminoadipate + 2-Oxoglutarate <=> 2-Oxoadipate + L-Glutamate (R01939, EC 2.6.1.39). Catalysed by 2-aminoadipate transaminase: C6568_10910, C6568_00570.
* N-Succinyl-2-L-amino-6-oxoheptanedioate <=> N-Succinyl-LL-2,6-diaminoheptanedioate. N-Succinyl-LL-2,6-diaminoheptanedioate + 2-Oxoglutarate <=> N-Succinyl-2-L-amino-6-oxoheptanedioate + L-Glutamate (R04475, EC 2.6.1.17). Catalysed by acetylornithine/N-succinyldiaminopimelate aminotransferase: C6568_14350.
* meso-2,6-Diaminoheptanedioate => UDP-N-acetylmuramoyl-L-alanyl-gamma-D-glutamyl-meso-2,6-diaminopimelate. ATP + UDP-N-acetylmuramoyl-L-alanyl-D-glutamate + meso-2,6-Diaminoheptanedioate <=> ADP + Orthophosphate + UDP-N-acetylmuramoyl-L-alanyl-gamma-D-glutamyl-meso-2,6-diaminopimelate (R02788, EC 6.3.2.13). Catalysed by MurE/MurF fusion protein: C6568_11765.
* UDP-N-acetylmuramoyl-L-alanyl-gamma-D-glutamyl-meso-2,6-diaminopimelate => UDP-N-acetylmuramoyl-L-alanyl-D-glutamyl-6-carboxy-L-lysyl-D-alanyl-D-alanine. ATP + UDP-N-acetylmuramoyl-L-alanyl-gamma-D-glutamyl-meso-2,6-diaminopimelate + D-Alanyl-D-alanine <=> ADP + Orthophosphate + UDP-N-acetylmuramoyl-L-alanyl-D-glutamyl-6-carboxy-L-lysyl-D-alanyl-D-alanine (R04617, EC 6.3.2.10). Catalysed by UDP-N-acetylmuramoyl-tripeptide--D-alanyl-D-alanine ligase: C6568_11770; MurE/MurF fusion protein: C6568_11765.
* L-Homoserine <=> L-Aspartate 4-semialdehyde. L-Homoserine + NAD+ <=> L-Aspartate 4-semialdehyde + NADH + H+ (R01773, EC 1.1.1.3). Catalysed by homoserine dehydrogenase: C6568_02825.
* L-Homoserine <=> L-Aspartate 4-semialdehyde. L-Homoserine + NADP+ <=> L-Aspartate 4-semialdehyde + NADPH + H+ (R01775, EC 1.1.1.3). Catalysed by homoserine dehydrogenase: C6568_02825.

Modules complete in this genome:
* Lysine biosynthesis, DAP dehydrogenase pathway, aspartate => lysine (M00526)
